A KEGG organism pathway
Organism: Blastococcus montanus (Prokaryotes > Bacteria > Actinomycetota > Blastococcus)
Genes are placed on KEGG's reference pathway by orthology. The organism may not use every step.
Only part of this genome's gene assignments is listed here.

## Reaction sequence 1 (genes listed for only part of it)
Step 1: Oxaloacetate => Phosphoenolpyruvate. GTP + Oxaloacetate <=> GDP + Phosphoenolpyruvate + CO2 (R00431, EC 4.1.1.32). Catalysed by phosphoenolpyruvate carboxykinase (GTP): ABDB74_19500. Alternatively: ITP + Oxaloacetate <=> IDP + Phosphoenolpyruvate + CO2 (R00726, EC 4.1.1.32). Catalysed by phosphoenolpyruvate carboxykinase (GTP): ABDB74_19500.
Step 2: Phosphoenolpyruvate <=> 2-Phospho-D-glycerate. 2-Phospho-D-glycerate <=> Phosphoenolpyruvate + H2O (R00658, EC 4.2.1.11). Catalysed by enolase 1/2/3: eno (ABDB74_03360).
Step 3: 2-Phospho-D-glycerate <=> 3-Phospho-D-glycerate (R01518, EC 5.4.2.11). Catalysed by 2,3-bisphosphoglycerate-dependent phosphoglycerate mutase: ABDB74_18575.
Step 4: 3-Phospho-D-glycerate <=> 3-Phospho-D-glyceroyl phosphate. Reaction R01512.
Step 5: 3-Phospho-D-glyceroyl phosphate <=> D-Glyceraldehyde 3-phosphate. D-Glyceraldehyde 3-phosphate + Orthophosphate + NAD+ <=> 3-Phospho-D-glyceroyl phosphate + NADH + H+ (R01061, EC 1.2.1.12). Catalysed by glyceraldehyde 3-phosphate dehydrogenase (phosphorylating): gap (ABDB74_12770).
Step 6: D-Glyceraldehyde 3-phosphate <=> Glycerone phosphate (R01015, EC 5.3.1.1). Catalysed by triosephosphate isomerase (TIM): tpiA (ABDB74_12760).
Step 7: Glycerone phosphate + D-Glyceraldehyde 3-phosphate <=> D-Fructose 1,6-bisphosphate. D-Fructose 1,6-bisphosphate <=> Glycerone phosphate + D-Glyceraldehyde 3-phosphate (R01068, EC 4.1.2.13). Catalysed by fructose-bisphosphate aldolase, class II: fbaA (ABDB74_19190).
Step 8: D-Fructose 1,6-bisphosphate => D-Fructose 6-phosphate. D-Fructose 1,6-bisphosphate + H2O <=> D-Fructose 6-phosphate + Orthophosphate (R00762, EC 3.1.3.11). Catalysed by fructose-1,6-bisphosphatase II: glpX (ABDB74_03840).

## Reaction sequence 2 (genes listed for only part of it)
Step 1: alpha-D-Glucose => alpha-D-Glucose 6-phosphate. Polyphosphate + alpha-D-Glucose <=> Polyphosphate + alpha-D-Glucose 6-phosphate (R02189, EC 2.7.1.63). Catalysed by polyphosphate glucokinase: ABDB74_13135.
Step 2: alpha-D-Glucose 6-phosphate <=> D-Fructose 6-phosphate. Reaction R13199.
Step 3: D-Fructose 6-phosphate => D-Fructose 1,6-bisphosphate. Reaction R00756 or R05805.
Step 4: D-Fructose 1,6-bisphosphate <=> Glycerone phosphate + D-Glyceraldehyde 3-phosphate. Reaction R01068 (fbaA), as in step 7 of reaction sequence 1.
Step 5: Glycerone phosphate <=> D-Glyceraldehyde 3-phosphate. Reaction R01015 (tpiA), as in step 6 of reaction sequence 1.
Step 6: D-Glyceraldehyde 3-phosphate <=> 3-Phospho-D-glyceroyl phosphate. Reaction R01061 (gap), as in step 5 of reaction sequence 1.
Step 7: 3-Phospho-D-glyceroyl phosphate <=> 3-Phospho-D-glycerate. Reaction R01512.
Step 8: 3-Phospho-D-glycerate <=> 2-Phospho-D-glycerate. Reaction R01518 (ABDB74_18575), as in step 3 of reaction sequence 1.
Step 9: 2-Phospho-D-glycerate <=> Phosphoenolpyruvate. Reaction R00658 (eno), as in step 2 of reaction sequence 1.
Step 10: Phosphoenolpyruvate => Pyruvate. ATP + Pyruvate <=> ADP + Phosphoenolpyruvate (R00200, EC 2.7.1.40). Catalysed by pyruvate kinase: pyk (ABDB74_08200).

## Reaction sequence 3
Step 1: Pyruvate + Thiamin diphosphate => 2-(alpha-Hydroxyethyl)thiamine diphosphate. Pyruvate + Thiamin diphosphate <=> 2-(alpha-Hydroxyethyl)thiamine diphosphate + CO2 (R00014, EC 1.2.4.1). Catalysed by pyruvate dehydrogenase E1 component: aceE (ABDB74_06930).
Step 2: 2-(alpha-Hydroxyethyl)thiamine diphosphate + Enzyme N6-(lipoyl)lysine <=> [Dihydrolipoyllysine-residue acetyltransferase] S-acetyldihydrolipoyllysine + Thiamin diphosphate (R03270, EC 1.2.4.1). Catalysed by pyruvate dehydrogenase E1 component: aceE.
Step 3: [Dihydrolipoyllysine-residue acetyltransferase] S-acetyldihydrolipoyllysine <=> Acetyl-CoA + Enzyme N6-(dihydrolipoyl)lysine. Acetyl-CoA + Enzyme N6-(dihydrolipoyl)lysine <=> CoA + [Dihydrolipoyllysine-residue acetyltransferase] S-acetyldihydrolipoyllysine (R02569, EC 2.3.1.12). Catalysed by pyruvate dehydrogenase E2 component (dihydrolipoyllysine-residue acetyltransferase): sucB (ABDB74_07425).
  Alternative to steps 1-3: Pyruvate => Acetyl-CoA. Pyruvate + CoA + NAD+ <=> Acetyl-CoA + CO2 + NADH + H+ (R00209, EC 1.2.1.104). Catalysed by pyruvate dehydrogenase E1 component: aceE; dihydrolipoyl dehydrogenase: lpdA (ABDB74_07430); pyruvate dehydrogenase E2 component (dihydrolipoyllysine-residue acetyltransferase): sucB.
Step 4: Enzyme N6-(dihydrolipoyl)lysine <=> Enzyme N6-(lipoyl)lysine. Enzyme N6-(dihydrolipoyl)lysine + NAD+ <=> Enzyme N6-(lipoyl)lysine + NADH + H+ (R07618, EC 1.8.1.4). Catalysed by dihydrolipoyl dehydrogenase: lpdA.

## Further reactions
  beta-D-Glucose => beta-D-Glucose 6-phosphate. Polyphosphate + beta-D-Glucose <=> Polyphosphate + beta-D-Glucose 6-phosphate (R02187, EC 2.7.1.63). Catalysed by polyphosphate glucokinase: ABDB74_13135.
  Pyruvate <=> Phosphoenolpyruvate. ATP + Pyruvate + Orthophosphate <=> AMP + Phosphoenolpyruvate + Diphosphate (R00206, EC 2.7.9.1). Catalysed by pyruvate, orthophosphate dikinase: ABDB74_10090.
  Acetate => Acetyl-CoA. ATP + Acetate + CoA <=> AMP + Diphosphate + Acetyl-CoA (R00235, EC 6.2.1.1). Catalysed by acetyl-CoA synthetase: acs (ABDB74_02185), acs (ABDB74_06645).
  Acetaldehyde <=> Acetate. Acetaldehyde + NAD+ + H2O <=> Acetate + NADH + H+ (R00710, EC 1.2.1.3). Catalysed by aldehyde dehydrogenase (NAD+): ABDB74_17520.
  D-Glucose 1-phosphate <=> alpha-D-Glucose 6-phosphate (R00959, EC 5.4.2.2). Catalysed by phosphoglucomutase: pgm (ABDB74_20365).

The pathway described above: Glycolysis / Gluconeogenesis - Blastococcus montanus
KEGG pathway bmon00010
Class: Metabolism > Carbohydrate metabolism

## Modules complete in this genome
  Glycolysis, core module involving three-carbon compounds (M00002)
  Gluconeogenesis, oxaloacetate => fructose-6P (M00003)
  Glycolysis (Embden-Meyerhof pathway), glucose => pyruvate (M00001)
  Pyruvate oxidation, pyruvate => acetyl-CoA (M00307)
